One subsystem of EMBL GEMs Bifidobacterium callitrichos DSM 23973, a genome-scale metabolic model of Bifidobacterium callitrichos DSM 23973: 20 reactions and 12 genes.
The model file names no subsystems; reactions are grouped by the subsystem or pathway that their identifiers have in BiGG, VMH, KEGG or MetaCyc, so a group may be only a fragment of its pathway.

- S-Adenosyl-L-homocysteine + H2O ⇌ Adenosine + L-Homocysteine in the cytosol. Adenosylhomocysteinase (EC 3.3.1.1), no gene assigned.
- L-Homocysteine + L-Serine → L-Cystathionine + H2O in the cytosol. Cystathionine beta synthase (EC 4.2.1.22), encoded by WP_043166839.1.
- L-Cystathionine + H2O → 2-Oxobutanoate + L-Cysteine + Ammonium in the cytosol. Cystathionine g lyase (EC 4.4.1.1), encoded by WP_043164927.1.
- L-Cysteine + O Acetyl L homoserine → Acetate + L-Cystathionine + H+ in the cytosol. Metb1 (EC 2.5.1.48), encoded by WP_043164927.1.
- L-Cystathionine + H2O → L-Homocysteine + Ammonium + Pyruvate in the cytosol. Cystathionine b-lyase (EC 4.4.1.8), encoded by WP_043164927.1 or WP_043164928.1 or WP_043166960.1 or WP_081887360.1.
- L-Homocysteine + S-Methyl-L-methionine → H+ + 2 L-Methionine in the cytosol. Homocysteine Methyltransferase (EC 2.1.1.10), no gene assigned.
- ATP + H2O + L-Methionine → S-Adenosyl-L-methionine + Phosphate + Diphosphate in the cytosol. Methionine adenosyltransferase (EC 2.5.1.6), encoded by WP_043166322.1.
- H2O + L-Methionine → 2-Oxobutanoate + Ammonium + Methanethiol in the cytosol. Methionine g lyase (EC 4.4.1.11), encoded by WP_043164656.1.
- 5-Methyltetrahydrofolate + L-Homocysteine → H+ + L-Methionine + 5,6,7,8-Tetrahydrofolate in the cytosol. Methionine synthase (EC 2.1.1.13), encoded by WP_043167891.1.
- 5-Methyltetrahydrofolate + L-Homocysteine → L-Methionine + 5,6,7,8-Tetrahydrofolate in the cytosol. METS (EC 2.1.1.13), encoded by WP_043167891.1.
- L-Cysteine + O-Succinyl-L-homoserine → L-Cystathionine + H+ + Succinate in the cytosol. O-succinylhomoserine lyase (L-cysteine) (EC 2.5.1.48), encoded by WP_043164927.1 or EMB92_RS01535 [WP_043166599_1].
- S-Adenosyl-L-homocysteine + H2O → Adenine + S-Ribosyl-L-homocysteine in the cytosol. S-adenosylhomocysteine nucleosidase (EC 3.2.2.9), encoded by WP_043164622.1.
- S-Ribosyl-L-homocysteine → 4,5-dihydroxy-2,3-pentanedione + L-Homocysteine in the cytosol. S-ribosylhomocysteine cleavage enzyme (EC 4.4.1.21), encoded by EMB92_RS03360 [WP_043166846_1].
- 4,5-dihydroxy-2,3-pentanedione → (2R,4S)-2-methyl-2,4-dihydroxydihydrofuran-3-one in the cytosol. 4,5-dihydroxy-2,3-pentanedione cyclization (spontaneous), spontaneous (no gene).
- H2O + (2R,4S)-2-methyl-2,4-dihydroxydihydrofuran-3-one → (2R,4S)-2-methyl-2,3,3,4-tetrahydroxytetrahydrofuran in the cytosol. (2R,4S)-2-methyl-2,3,3,4-tetrahydroxytetrahydrofuran synthesis (spontaneous), spontaneous (no gene).
- Acetyl-CoA + L-Homoserine ⇌ CoA + O Acetyl L homoserine in the cytosol. Homoserine O trans acetylase (EC 2.3.1.31), encoded by WP_043165908.1 or EMB92_RS01535 [WP_043166599_1].
- Hydrogen sulfide + O Acetyl L homoserine → Acetate + H+ + L-Homocysteine in the cytosol. O acetylhomoserine  thiol  lyase (EC 2.5.1.49), encoded by WP_043164927.1 or WP_043164928.1 or EMB92_RS01535 [WP_043166599_1].
- L-Homoserine + Succinyl-CoA → CoA + O-Succinyl-L-homoserine in the cytosol. Homoserine O-succinyltransferase (EC 2.3.1.46), encoded by WP_043165908.1.
- Hydrogen sulfide + O-Succinyl-L-homoserine → H+ + L-Homocysteine + Succinate in the cytosol. O-succinylhomoserine lyase (H2S) (EC 2.5.1.48), encoded by WP_043164927.1 or EMB92_RS01535 [WP_043166599_1].
- H2O + O-Succinyl-L-homoserine → 2-Oxobutanoate + H+ + Ammonium + Succinate in the cytosol. O succinylhomoserine lyase  elimination   reversible (EC 4.2.99.9), encoded by WP_043164656.1 or WP_043164927.1.

Subsystem: Methionine Metabolism